cis-vaccenate biosynthesis in Fistulifera solaris
Subsystem of phaeogem Fistulifera solaris, a genome-scale metabolic model of Fistulifera solaris. It holds 5 reactions and 35 genes.

1. (Z)-hexadec-11-enoyl-[acyl-carrier protein]:malonyl-[acyl-carrier protein] C-acyltransferase (decarboxylating)
   a palmitoleoyl-[acp] + a malonyl-[acp] + H+ → an (11Z)-3-oxooctadec-11-enoyl-[acp] + CO2 + a soluble [acyl-carrier protein]  (cytosol)
   Genes: (FisN_14Hh120 and FisN_14Lh120) or (FisN_21Hh055 and FisN_21Lh055) or (FisN_2Lh489 and FisN_2Hh489) or (FisN_17Lh241 and FisN_17Hh241)

2. 3-oxo-cis-vaccenoyl-[acyl-carrier protein] reductase
   an (11Z)-3-oxooctadec-11-enoyl-[acp] + NADPH + H+ → a (3R,11Z)-3-hydroxyoctadec-11-enoyl-[acp] + NADP+  (cytosol)
   Genes: (FisN_14Hh092 and FisN_14Lh092) or (FisN_16Lh200 and FisN_16Hh200) or (FisN_15Lh099 and FisN_15Hh099) or (FisN_28Hh015) or (FisN_25Hh091 and FisN_25Lh091) or (FisN_5Lh186 and FisN_5Hh186) or (FisN_18Lh113 and FisN_28Hh015 and FisN_18Hh113) or (FisN_18Hh060 and FisN_18Lh060)

3. 3-hydroxy-cis-vaccenoyl-[acyl-carrier protein] dehydratase
   a (3R,11Z)-3-hydroxyoctadec-11-enoyl-[acp] → a (2E,11Z)-octadeca-2,11-dienoyl-[acp] + H2O  (cytosol)
   Genes: FisN_2Lh227 and FisN_2Hh227

4. RXN-9558
   a (2E,11Z)-octadeca-2,11-dienoyl-[acp] + NADH + H+ → a cis-vaccenoyl-[acp] + NAD+  (cytosol)
   Genes: (FisN_1Hu384 and FisN_1Hu383) or (FisN_1Lh399 and FisN_1Hh399) or (FisN_25Lh042 and FisN_25Hh042) or (FisN_4Hh108 and FisN_4Lh108)

5. RXN-9555
   a cis-vaccenoyl-[acp] + H2O → cis-vaccenate + a soluble [acyl-carrier protein] + H+  (cytosol)
   Genes: FisN_19Hh184 and FisN_19Lh184